One subsystem of EMBL GEMs Mycobacterium mantenii DSM 45255, a genome-scale metabolic model of Mycobacterium mantenii DSM 45255: 24 reactions and 40 genes.
The model file names no subsystems; reactions are grouped by the subsystem or pathway that their identifiers have in BiGG, VMH, KEGG or MetaCyc, so a group may be only a fragment of its pathway.

1. Alcohol dehydrogenase (ethanol, NADP), EC 1.1.1.1, 1.1.1.184, 1.1.1.2
   Ethanol + Nicotinamide adenine dinucleotide phosphate <=> Acetaldehyde + H+ + Nicotinamide adenine dinucleotide phosphate - reduced  (cytosol)
   Genes: WP_083093079.1 or WP_083096575.1 or WP_083100044.1

2. Enolase, EC 4.2.1.11
   D-Glycerate 2-phosphate <=> H2O + Phosphoenolpyruvate  (cytosol)
   Genes: WP_083092850.1 or WP_083097990.1

3. Pyruvate kinase, EC 2.7.1.40
   ADP + H+ + Phosphoenolpyruvate => ATP + Pyruvate  (cytosol)
   Genes: WP_083094093.1

4. L-lactate dehydrogenase, EC 1.1.1.27
   L-Lactate + Nicotinamide adenine dinucleotide <=> H+ + Nicotinamide adenine dinucleotide - reduced + Pyruvate  (cytosol)
   Genes: WP_083093307.1

5. Pyruvate dehydrogenase, EC 2.3.1.12
   Coenzyme A + Nicotinamide adenine dinucleotide + Pyruvate => Acetyl-CoA + CO2 + Nicotinamide adenine dinucleotide - reduced  (cytosol)
   Genes: (WP_083093980.1 and WP_083099130.1 and WP_083099202.1) or (WP_083095008.1 and WP_083099130.1 and WP_083099202.1)

6. Phosphoenolpyruvate synthase, EC 2.7.9.2
   ATP + H2O + Pyruvate => AMP + 2 H+ + Phosphoenolpyruvate + Phosphate  (cytosol)
   Genes: WP_083092210.1 or WP_083092387.1

7. Glycine-cleavage complex, EC 1.8.1.4
   Nicotinamide adenine dinucleotide + Dihydrolipolprotein => H+ + Nicotinamide adenine dinucleotide - reduced + Lipoylprotein  (cytosol)
   Genes: WP_083093924.1 and WP_083098782.1

8. PEPCK re, EC 4.1.1.32
   GTP + Oxaloacetate => CO2 + GDP + Phosphoenolpyruvate  (cytosol)
   Genes: WP_083097678.1

9. Phosphoglycerate mutase, EC 5.4.2.12
   D-Glycerate 2-phosphate <=> 3-Phospho-D-glycerate  (cytosol)
   Genes: WP_083095030.1 or WP_083096664.1 or WP_083097745.1 or WP_083099174.1

10. Phosphoglycerate kinase, EC 2.7.2.3
   3-Phospho-D-glycerate + ATP <=> 3-Phospho-D-glyceroyl phosphate + ADP  (cytosol)
   Genes: WP_083098911.1

11. Glyceraldehyde-3-phosphate dehydrogenase, EC 1.2.1.59
   Glyceraldehyde 3-phosphate + Nicotinamide adenine dinucleotide + Phosphate <=> 3-Phospho-D-glyceroyl phosphate + H+ + Nicotinamide adenine dinucleotide - reduced  (cytosol)
   Genes: WP_083098912.1

12. Fructose-bisphosphate aldolase, EC 4.1.2.13
   D-Fructose 1,6-bisphosphate <=> Dihydroxyacetone phosphate + Glyceraldehyde 3-phosphate  (cytosol)
   Genes: WP_083094747.1 or WP_083098408.1

13. Triose-phosphate isomerase, EC 5.3.1.1
   Dihydroxyacetone phosphate <=> Glyceraldehyde 3-phosphate  (cytosol)
   Genes: WP_083098909.1

14. Fructose-bisphosphatase, EC 3.1.3.11
   D-Fructose 1,6-bisphosphate + H2O => D-Fructose 6-phosphate + Phosphate  (cytosol)
   Genes: WP_083093299.1 or WP_083096240.1

15. Phosphofructokinase, EC 2.7.1.11
   ATP + D-Fructose 6-phosphate => ADP + D-Fructose 1,6-bisphosphate + H+  (cytosol)
   Genes: WP_083092638.1 and WP_083100242.1

16. Glucose-6-phosphate isomerase, EC 5.3.1.9
   D-Glucose 6-phosphate <=> D-Fructose 6-phosphate  (cytosol)
   Genes: WP_083096838.1

17. Glucose-6-phosphate phosphatase, EC 3.1.3.9
   D-Glucose 6-phosphate + H2O => D-Glucose + Phosphate  (cytosol)
   Genes: WP_083092630.1 or WP_083097229.1

18. Hexokinase (D-glucose:ATP), EC 2.7.1.2
   ATP + D-Glucose => ADP + D-Glucose 6-phosphate + H+  (cytosol)
   Genes: WP_083093260.1 or WP_083095028.1

19. 1,4-alpha-glucan branching enzyme (glycogen -> bglycogen), EC 2.4.1.18
   Glycogen => Branching glycogen  (cytosol)
   Genes: WP_083094299.1

20. Glycogen phosphorylase, EC 2.4.1.1
   Branching glycogen + Phosphate => D-Glucose 1-phosphate  (cytosol)
   Genes: WP_083092838.1

21. Glucose-1-phosphate adenylyltransferase, EC 2.7.7.27
   ATP + D-Glucose 1-phosphate + H+ => ADPglucose + Diphosphate  (cytosol)
   Genes: WP_083095375.1

22. Glycogen synthase (ADPGlc), EC 2.4.1.21
   ADPglucose => ADP + Glycogen + H+  (cytosol)
   Genes: WP_083099763.1

23. Glycogen phosphorylase
   Glycogen + Phosphate => D-Glucose 1-phosphate  (cytosol)
   Genes: WP_083092838.1 or WP_083094297.1 or WP_083094299.1

24. Glycogen debranching enzyme (bglycogen -> glycogen), EC 2.4.1.18
   Branching glycogen => Glycogen  (cytosol)
   Genes: WP_083093077.1

Subsystem: Glycolysis / Gluconeogenesis